# RNA processing > pre-mRNA splicing > U2-type-intron-specific major spliceosome > U4/U6 U5 small nuclear ribonucleoprotein particle (snRNP) > protein factor (snRNP27)

Organism: Brachypodium distachyon
Source: MapMan bin assignment (PLAZA 5.0)

Genes assigned to this bin (1):
- LOC100845591 (U4/U6.U5 small nuclear ribonucleoprotein 27 kDa protein)

Identifier: 16.2.1.5.1
Parent bin: RNA processing > pre-mRNA splicing > U2-type-intron-specific major spliceosome > U4/U6 U5 small nuclear ribonucleoprotein particle (snRNP)
